A KEGG organism pathway
Organism: Nocardioides sp. JS614 (Prokaryotes > Bacteria > Actinomycetota > Nocardioides)
The steps and any description are KEGG's general ones. This genome's genes are matched to them by orthology.

Reactions
UDP-glucose => UDP-glucuronate. UDP-glucose + H2O + 2 NAD+ <=> UDP-glucuronate + 2 NADH + 2 H+ (R00286, EC 1.1.1.22). Catalysed by UDPglucose 6-dehydrogenase: Noca_4579.
L-Ribulose 5-phosphate <=> D-Xylulose 5-phosphate (R05850, EC 5.1.3.4). Catalysed by L-ribulose-5-phosphate 4-epimerase: Noca_0381.
D-Glucuronolactone <=> D-Glucarate. D-Glucuronolactone + NAD+ + 2 H2O <=> D-Glucarate + NADH + H+ (R02957, EC 1.2.1.3). Catalysed by aldehyde dehydrogenase (NAD+): Noca_3634, Noca_3529.
2,5-Dioxopentanoate <=> 2-Oxoglutarate. 2,5-Dioxopentanoate + NADP+ + H2O <=> 2-Oxoglutarate + NADPH + H+ (R00264, EC 1.2.1.26, 1.2.1.3). Catalysed by aldehyde dehydrogenase (NAD+): Noca_3634, Noca_3529; 2,5-dioxopentanoate dehydrogenase: Noca_4199, Noca_0037.
D-Galacturonate => D-Galactaro-1,5-lactone. D-Galacturonate + NAD+ <=> D-Galactaro-1,5-lactone + NADH + H+ (R10841, EC 1.1.1.203). Catalysed by uronate dehydrogenase: Noca_3523.

Compounds on the reference map, across all species
Pyruvate; 2-Oxoglutarate; UDP-glucose; Ascorbate; GDP-mannose; myo-Inositol; UDP-glucuronate; D-Glucuronate; D-Arabinose; D-Xylulose 5-phosphate; L-Arabinose; D-Galacturonate; 2,5-Dioxopentanoate; L-Arabinonate; D-Tagaturonate; UDP-D-galacturonate; 3-Dehydro-L-gulonate; D-Arabinono-1,4-lactone; 5-Dehydro-4-deoxy-D-glucarate; 2-Dehydro-3-deoxy-L-arabinonate; L-Gulonate; D-Glucarate; D-Arabinonate; D-Galactarate; L-Gulono-1,4-lactone; Monodehydroascorbate; L-Ribulose 5-phosphate; L-Arabinono-1,4-lactone; L-Galactono-1,4-lactone; 2-Hydroxy-3-oxopropanoate; Threonate; L-Galactose; GDP-L-galactose; D-Glucuronolactone; beta-D-Glucuronoside; 3-Dehydro-L-threonate; L-xylo-Hexulonolactone; L-Xylulose 5-phosphate; 2-Dehydro-3-deoxy-D-xylonate; 2-Dehydro-3-deoxy-D-glucarate; 1-Phospho-alpha-D-galacturonate; (4R,5S)-4,5,6-Trihydroxy-2,3-dioxohexanoate; D-Glucuronate 1-phosphate; L-Xylonate; L-Lyxonate; Dehydroascorbate; Dehydro-D-arabinono-1,4-lactone; 3-Dehydro-L-gulonate 6-phosphate; L-Gulose; L-Gulose 1-phosphate; GDP-L-gulose; beta-L-Galactose 1-phosphate; L-Galactonate; L-Ascorbate 6-phosphate; D-Galactaro-1,5-lactone; D-Galactaro-1,4-lactone; L-Galactono-1,5-lactone

The pathway described above: Ascorbate and aldarate metabolism - Nocardioides sp. JS614
KEGG pathway nca00053
Class: Metabolism > Carbohydrate metabolism

Related pathways
Citrate cycle (TCA cycle); Pentose and glucuronate interconversions; Fructose and mannose metabolism; Amino sugar and nucleotide sugar metabolism; Glyoxylate and dicarboxylate metabolism
